# Peroxisome - Conexivisphaera calida
KEGG pathway ccai04146
Organism: Conexivisphaera calida (Prokaryotes > Archaea > Nitrososphaerota > Conexivisphaera)
Genes are placed on KEGG's reference pathway by orthology. The organism may not use every step.
Class: Cellular Processes > Transport and catabolism

## Genes
  NAS2_0956: Long-chain-fatty-acid--CoA ligase [K01897; EC 6.2.1.3]
  NAS2_0354: Mevalonate kinase [K00869; EC 2.7.1.36]
  NAS2_0738: Serine--glyoxylate aminotransferase [K00830; EC 2.6.1.44, 2.6.1.45, 2.6.1.51]
  NAS2_1207: Superoxide dismutase [Fe] [K04564; EC 1.15.1.1]
